Organism: Flavobacterium psychrolimnae. Proteins placed by automatic annotation (unreviewed entries).

Sub-pathway: phenylpyruvate from prephenate
Step 1 of 1: prephenate dehydratase (EC 4.2.1.51). Genes: DR980_15165 (A0A366AYR2)
  prephenate + H(+) = 3-phenylpyruvate + CO2 + H2O [RHEA:21648]

Pathway: L-phenylalanine biosynthesis (amino-acid biosynthesis) in Flavobacterium psychrolimnae.
